# Arginine biosynthesis - Callithrix jacchus (white-tufted-ear marmoset)
KEGG pathway cjc00220
Organism: Callithrix jacchus (white-tufted-ear marmoset) (Eukaryotes > Animals > Mammals > Primates)
Genes are placed on KEGG's reference pathway by orthology. The organism may not use every step.
Class: Metabolism > Amino acid metabolism

## Urea cycle (module M00029, complete in this genome)
1) Ammonia => Carbamoyl phosphate. 2 ATP + Ammonia + CO2 + H2O <=> 2 ADP + Orthophosphate + Carbamoyl phosphate (R00149, EC 6.3.4.16). Catalysed by carbamoyl-phosphate synthase (ammonia): CPS1 (100402602).
2) Carbamoyl phosphate + L-Ornithine => L-Citrulline. Carbamoyl phosphate + L-Ornithine <=> Orthophosphate + L-Citrulline (R01398, EC 2.1.3.3). Catalysed by ornithine carbamoyltransferase: OTC (100389166).
3) L-Citrulline + L-Aspartate => N-(L-Arginino)succinate. ATP + L-Citrulline + L-Aspartate <=> AMP + Diphosphate + N-(L-Arginino)succinate (R01954, EC 6.3.4.5). Catalysed by argininosuccinate synthase: ASS1 (100396479).
4) N-(L-Arginino)succinate => L-Arginine + Fumarate. N-(L-Arginino)succinate <=> Fumarate + L-Arginine (R01086, EC 4.3.2.1). Catalysed by argininosuccinate lyase: ASL (100388272).
5) L-Arginine => L-Ornithine + Urea. L-Arginine + H2O <=> L-Ornithine + Urea (R00551, EC 3.5.3.1). Catalysed by arginase: ARG2 (100402384), ARG1 (100410796), 100415473.

## Ornithine-ammonia cycle (module M00978, partly present)
1) Ammonia => L-Glutamine. ATP + L-Glutamate + Ammonia <=> ADP + Orthophosphate + L-Glutamine (R00253, EC 6.3.1.2). Catalysed by glutamine synthetase: GLUL (100405813).
2) L-Glutamine => Carbamoyl phosphate. 2 ATP + L-Glutamine + HCO3- + H2O <=> 2 ADP + Orthophosphate + L-Glutamate + Carbamoyl phosphate (R00575, EC 6.3.5.5). Catalysed by carbamoyl-phosphate synthase / aspartate carbamoyltransferase / dihydroorotase: CAD (100405052).
3) Carbamoyl phosphate => L-Citrulline. Reaction R01398 (OTC), as in step 2 of module M00029.
4) L-Citrulline => N-(L-Arginino)succinate. Reaction R01954 (ASS1), as in step 3 of module M00029.
5) N-(L-Arginino)succinate => L-Arginine. Reaction R01086 (ASL), as in step 4 of module M00029.
6) L-Arginine => CO2 + Ammonia. Reaction R13308. No gene is listed for this step.

## Further reactions
L-Glutamate => N-Acetyl-L-glutamate. Acetyl-CoA + L-Glutamate <=> CoA + N-Acetyl-L-glutamate (R00259, EC 2.3.1.1). Catalysed by N-acetylglutamate synthase: NAGS (100399057).
N-Acetylornithine => L-Ornithine. N-Acetylornithine + H2O <=> Acetate + L-Ornithine (R00669, EC 3.5.1.14). Catalysed by aminoacylase: ACY1 (100386117).
L-Glutamate <=> Ammonia. L-Glutamate + NAD+ + H2O <=> 2-Oxoglutarate + Ammonia + NADH + H+ (R00243, EC 1.4.1.3). Catalysed by glutamate dehydrogenase (NAD(P)+): GLUD1 (100404206).
L-Glutamate <=> Ammonia. L-Glutamate + NADP+ + H2O <=> 2-Oxoglutarate + Ammonia + NADPH + H+ (R00248, EC 1.4.1.3). Catalysed by glutamate dehydrogenase (NAD(P)+): GLUD1.
L-Arginine <=> L-Citrulline. 2 L-Arginine + 4 Oxygen + 3 NADPH + 3 H+ <=> 2 Nitric oxide + 2 L-Citrulline + 3 NADP+ + 4 H2O (R00557, EC 1.14.13.39). Catalysed by nitric-oxide synthase, brain: NOS1 (100895717); nitric-oxide synthase, inducible: NOS2 (100403192); nitric-oxide synthase, endothelial: NOS3 (100405019).
L-Glutamine => Ammonia. L-Glutamine + H2O <=> L-Glutamate + Ammonia (R00256, EC 3.5.1.2, 6.3.5.5). Catalysed by glutaminase: GLS2 (100385124), GLS (100395945); carbamoyl-phosphate synthase / aspartate carbamoyltransferase / dihydroorotase: CAD.
2-Oxoglutarate => L-Glutamate. L-Alanine + 2-Oxoglutarate <=> Pyruvate + L-Glutamate (R00258, EC 2.6.1.2). Catalysed by alanine transaminase: GPT (100388878), GPT2 (100393388).
2-Oxoglutarate => L-Glutamate. L-Aspartate + 2-Oxoglutarate <=> Oxaloacetate + L-Glutamate (R00355, EC 2.6.1.1). Catalysed by aspartate aminotransferase, cytoplasmic: GOT1L1 (100386102), GOT1 (100409421); aspartate aminotransferase, mitochondrial: GOT2 (100387939).

## Modules complete in this genome
Urea cycle (M00029)
Arginine biosynthesis, ornithine => arginine (M00844)
